Organism: Ruminiclostridium cellobioparum subsp. termitidis CT1112. Proteins placed by automatic annotation (unreviewed entries).

Sub-pathway: D-glyceraldehyde 3-phosphate and glycerone phosphate from D-tagatose 6-phosphate
Step 1 of 2: tagatose-6-phosphate kinase (EC 2.7.1.144). Genes: CTER_1037 (S0FV12)
  D-tagatofuranose 6-phosphate + ATP = D-tagatofuranose 1,6-bisphosphate + ADP + H(+) [RHEA:12420]

Pathway: D-tagatose 6-phosphate degradation (carbohydrate metabolism) in Ruminiclostridium cellobioparum subsp. termitidis CT1112.
